L-histidine biosynthesis in Clostridium gasigenes

Class: Amino-acid biosynthesis. Proteins placed by automatic annotation (unreviewed entries).

Sub-pathway: L-histidine from 5-phospho-alpha-D-ribose 1-diphosphate
Step 1 of 9: ATP phosphoribosyltransferase (EC 2.4.2.17). Genes: hisG (SAMN04488529_104191, A0A1H0S819)
  1-(5-phospho-beta-D-ribosyl)-ATP + diphosphate = 5-phospho-alpha-D-ribose 1-diphosphate + ATP [RHEA:18473]
Step 2 of 9: phosphoribosyl-ATP diphosphatase (EC 3.6.1.31). Genes: hisE (SAMN04488529_104199, A0A1H0S7F9)
  1-(5-phospho-beta-D-ribosyl)-ATP + H2O = 1-(5-phospho-beta-D-ribosyl)-5'-AMP + diphosphate + H(+) [RHEA:22828]
Step 3 of 9: phosphoribosyl-AMP cyclohydrolase (EC 3.5.4.19); phosphoribosyl-ATP diphosphatase (EC 3.6.1.31). Genes: hisI (SAMN04488529_104198, A0A1H0S8L3)
  1-(5-phospho-beta-D-ribosyl)-5'-AMP + H2O = 1-(5-phospho-beta-D-ribosyl)-5-[(5-phospho-beta-D-ribosylamino)methylideneamino]imidazole-4-carboxamide [RHEA:20049]
  1-(5-phospho-beta-D-ribosyl)-ATP + H2O = 1-(5-phospho-beta-D-ribosyl)-5'-AMP + diphosphate + H(+) [RHEA:22828]
Step 4 of 9: 1-(5-phosphoribosyl)-5-[(5-phosphoribosylamino)methylideneamino]imidazole-4-carboxamide isomerase (EC 5.3.1.16). Genes: hisA (SAMN04488529_104196, A0A1H0S8G0)
  1-(5-phospho-beta-D-ribosyl)-5-[(5-phospho-beta-D-ribosylamino)methylideneamino]imidazole-4-carboxamide = 5-[(5-phospho-1-deoxy-D-ribulos-1-ylimino)methylamino]-1-(5-phospho-beta-D-ribosyl)imidazole-4-carboxamide [RHEA:15469]
Step 5 of 9: imidazole glycerol-phosphate synthase (EC 4.3.2.10). Genes: hisF (SAMN04488529_104197, A0A1H0S6Y3)
  5-[(5-phospho-1-deoxy-D-ribulos-1-ylimino)methylamino]-1-(5-phospho-beta-D-ribosyl)imidazole-4-carboxamide + L-glutamine = D-erythro-1-(imidazol-4-yl)glycerol 3-phosphate + 5-amino-1-(5-phospho-beta-D-ribosyl)imidazole-4-carboxamide + L-glutamate + H(+) [RHEA:24793]
Step 5 of 9: imidazole glycerol-phosphate synthase (EC 4.3.2.10); glutaminase (EC 3.5.1.2). Genes: hisH (SAMN04488529_104195, A0A1H0S8E9)
  5-[(5-phospho-1-deoxy-D-ribulos-1-ylimino)methylamino]-1-(5-phospho-beta-D-ribosyl)imidazole-4-carboxamide + L-glutamine = D-erythro-1-(imidazol-4-yl)glycerol 3-phosphate + 5-amino-1-(5-phospho-beta-D-ribosyl)imidazole-4-carboxamide + L-glutamate + H(+) [RHEA:24793]
  L-glutamine + H2O = L-glutamate + NH4(+) [RHEA:15889]
Step 6 of 9: imidazoleglycerol-phosphate dehydratase (EC 4.2.1.19). Genes: hisB (SAMN04488529_104194, A0A1H0S8A2)
  D-erythro-1-(imidazol-4-yl)glycerol 3-phosphate = 3-(imidazol-4-yl)-2-oxopropyl phosphate + H2O [RHEA:11040]
Step 7 of 9: histidinol-phosphate transaminase (EC 2.6.1.9). Genes: hisC (SAMN04488529_102422, A0A1H0QNJ8)
  L-histidinol phosphate + 2-oxoglutarate = 3-(imidazol-4-yl)-2-oxopropyl phosphate + L-glutamate [RHEA:23744]
Step 8 of 9: histidinol-phosphatase (EC 3.1.3.15). Genes: SAMN04488529_10338 (A0A1H0R5H2), SAMN04488529_103233 (A0A1H0RKU7), SAMN04488529_104200 (A0A1H0S7V7)
  L-histidinol phosphate + H2O = L-histidinol + phosphate [RHEA:14465]
Step 9 of 9: histidinol dehydrogenase (EC 1.1.1.23). Genes: hisD (SAMN04488529_104192, A0A1H0S6Q3)
  L-histidinol + 2 NAD(+) + H2O = L-histidine + 2 NADH + 3 H(+) [RHEA:20641]

Not placed at a step:
Other members. Genes: hisZ (SAMN04488529_104190, A0A1H0S6R9)
